Pathway: Mycolic acid biosynthesis - Pseudactinotalea sp. HY158
KEGG pathway psei00074
Organism: Pseudactinotalea sp. HY158 (Prokaryotes > Bacteria > Actinomycetota > Pseudactinotalea)
Derived from the reference map by orthology, which does not show that the pathway is active here.
Class: Metabolism > Lipid metabolism

[Reactions]
Acetyl-CoA => Malonyl-CoA. ATP + Acetyl-CoA + HCO3- <=> ADP + Orthophosphate + Malonyl-CoA (R00742, EC 6.4.1.2). Catalysed by acetyl-CoA/propionyl-CoA/long-chain acyl-CoA carboxylase, biotin carboxylase, biotin carboxyl carrier protein: GCE65_04170.
Long-chain trans-2-enoyl-[acyl-carrier protein] => Long-chain acyl-[acyl-carrier protein]. Long-chain acyl-[acyl-carrier protein] + NAD+ <=> Long-chain trans-2-enoyl-[acyl-carrier protein] + NADH + H+ (R13261, EC 1.3.1.118). Catalysed by meromycolic acid enoyl-[acyl-carrier protein] reductase: fabI (GCE65_06025).
Very-long-chain trans-2-enoyl-[acyl-carrier protein] => Very-long-chain acyl-[acyl-carrier protein]. Very-long-chain acyl-[acyl-carrier protein] + NAD+ <=> Very-long-chain trans-2-enoyl-[acyl-carrier protein] + NADH + H+ (R13265, EC 1.3.1.118). Catalysed by meromycolic acid enoyl-[acyl-carrier protein] reductase: fabI.
Ultra-long-chain mono-unsaturated trans-2-enoyl-[acyl-carrier protein] => Ultra-long-chain mono-unsaturated acyl-[acyl-carrier protein]. Ultra-long-chain mono-unsaturated acyl-[acyl-carrier protein] + NAD+ <=> Ultra-long-chain mono-unsaturated trans-2-enoyl-[acyl-carrier protein] + NADH + H+ (R13269, EC 1.3.1.118). Catalysed by meromycolic acid enoyl-[acyl-carrier protein] reductase: fabI.
Ultra-long-chain di-unsaturated trans-2-enoyl-[acyl-carrier protein] => Ultra-long-chain di-unsaturated acyl-[acyl-carrier protein]. Ultra-long-chain di-unsaturated acyl-[acyl-carrier protein] + NAD+ <=> Ultra-long-chain di-unsaturated trans-2-enoyl-[acyl-carrier protein] + NADH + H+ (R13273, EC 1.3.1.118). Catalysed by meromycolic acid enoyl-[acyl-carrier protein] reductase: fabI.
Very-long-chain acyl-CoA => Very-long-chain alpha-carboxyacyl-CoA. ATP + Very-long-chain acyl-CoA + HCO3- <=> ADP + Orthophosphate + Very-long-chain alpha-carboxyacyl-CoA (R13256, EC 6.4.1.-). Catalysed by acetyl-CoA/propionyl-CoA/long-chain acyl-CoA carboxylase, biotin carboxylase, biotin carboxyl carrier protein: GCE65_04170; propionyl-CoA/long-chain acyl-CoA carboxylase carboxyl transferase subunit: GCE65_04360.
Apo-[acyl-carrier protein] => Acyl-carrier protein. CoA + Apo-[acyl-carrier protein] <=> Adenosine 3',5'-bisphosphate + Acyl-carrier protein (R01625, EC 2.7.8.7). Catalysed by holo-[acyl-carrier protein] synthase: acpS (GCE65_02475), GCE65_13510.

[Other genes on the map]
GCE65_08355: acyl carrier protein [K02078]
